# RNA processing > organelle machinery > pre-mRNA splicing

Organism: Actinidia chinensis
Source: MapMan bin assignment (PLAZA 5.0)

RNA processing > organelle machinery > pre-mRNA splicing > plastidial RNA splicing (21):
- Actinidia05749
- Actinidia06043
- Actinidia08152
- Actinidia12976
- Actinidia14986
- Actinidia15007
- Actinidia15895
- Actinidia17725
- Actinidia18938
- Actinidia19612
- Actinidia20226
- Actinidia20411
- Actinidia22372
- Actinidia22841
- Actinidia24656
- Actinidia24657
- Actinidia25020
- Actinidia30908
- Actinidia33521
- Actinidia36442
- Actinidia40089

RNA processing > organelle machinery > pre-mRNA splicing > mitochondrial RNA splicing (23):
- Actinidia00897
- Actinidia03397
- Actinidia04954
- Actinidia06613
- Actinidia08976
- Actinidia11122
- Actinidia13220
- Actinidia15630
- Actinidia16714
- Actinidia18854
- Actinidia19525
- Actinidia21517
- Actinidia25937
- Actinidia26527
- Actinidia28084
- Actinidia28812
- Actinidia32109
- Actinidia34853
- Actinidia35092
- Actinidia35165
- Actinidia36122
- Actinidia36944
- Actinidia39178

Identifier: 16.11.4
Parent bin: RNA processing > organelle machinery
Child terms with annotated genes: RNA processing > organelle machinery > pre-mRNA splicing > plastidial RNA splicing (21); RNA processing > organelle machinery > pre-mRNA splicing > mitochondrial RNA splicing (23)
